GEMIN4: predicted functional interactions
Reactome functional interaction network. Organism: Homo sapiens.

- GEMIN4 has a predicted functional interaction (classifier score) with CD2BP2 (0.89), CTNNBL1 (0.89), NCBP1 (0.88), NOP56 (0.89), PRPF8 (0.94), RNPS1 (0.90), RRP1B (0.89), SNRNP70 (0.88), SNRPC (0.91), SNRPN (0.88), STRAP (0.94).